L-proline degradation into L-glutamate in Echidnella lutea

Class: Amino-acid degradation. Proteins placed by automatic annotation (unreviewed entries).

Sub-pathway: L-glutamate from L-proline
Step 2 of 2: L-glutamate gamma-semialdehyde dehydrogenase (EC 1.2.1.88). Genes: SAMN05421640_1742 (A0A239IP20)
  L-glutamate 5-semialdehyde + NAD(+) + H2O = L-glutamate + NADH + 2 H(+) [RHEA:30235]
